TP53 Regulates Transcription of Cell Cycle Genes

Organism: Rattus norvegicus
Source: Reactome R-RNO-6791312; GO: DNA damage response, signal transduction by p53 class mediator (GO:0030330)

Inferred computationally, by protein orthology, from the curated human pathway; names of forms and residue numbers follow that pathway's proteins.

PMID: 9184226, 16140933, 15186775, 9659898, 7973727, 24096481, 22172947, 11814693, 23236473, 22802528, 9780002, 11812999, 20817677, 19276069, 20460379, 10524633, 20352051, 18431400, 24739573, 15574328, 9712883, 7784094, 22802529, 12692263, 17146433, 22252318, 26122615, 17719541, 11574543, 8242752, 11896574, 18719709, 23485469, 12897130, 14968113, 16160013, 18337750, 10891498, 9671765, 16772293, 20531387, 8242751, 8944033

Parent pathway: Transcriptional Regulation by TP53
Contains the pathways:
- TP53 regulates transcription of additional cell cycle genes whose exact role in the p53 pathway remain uncertain
- TP53 Regulates Transcription of Genes Involved in G1 Cell Cycle Arrest
- TP53 Regulates Transcription of Genes Involved in G2 Cell Cycle Arrest

Members (sub-pathways included) (34): A0A8I5ZZ18, Aurka, B3DMA5, Bax, Btg2, Ccna1, Ccna2, Ccnb1, Ccne1, Ccne2, Cdc25c, Cdk1, Cdk2, Cdkn1b, Cnot1, Cnot10, Cnot11, Cnot12, Cnot2, Cnot3, Cnot4, Cnot6, Cnot6l, Cnot9, Cpap, E2f7, E2f8, Gadd45a, Npm1, Pcna, Plk2, Plk3, Q5U2U9, Sfn